Organism: Geopseudomonas guangdongensis. Proteins placed by automatic annotation (unreviewed entries).

Sub-pathway: menaquinol from 1,4-dihydroxy-2-naphthoate
Step 2 of 2: demethylmenaquinone methyltransferase (EC 2.1.1.163); 2-methoxy-6-polyprenyl-1,4-benzoquinol methylase (EC 2.1.1.201). Genes: ubiE (SAMN05216580_0460, A0A1H2EC13)
  a 2-demethylmenaquinol + S-adenosyl-L-methionine = a menaquinol + S-adenosyl-L-homocysteine + H(+) [RHEA:42640]
  a 2-methoxy-6-(all-trans-polyprenyl)benzene-1,4-diol + S-adenosyl-L-methionine = a 5-methoxy-2-methyl-3-(all-trans-polyprenyl)benzene-1,4-diol + S-adenosyl-L-homocysteine + H(+) [RHEA:28286]

Not placed at a step:
Other members. Genes: SAMN05216580_2137 (A0A1H2H591)

Pathway: menaquinone biosynthesis (quinol/quinone metabolism) in Geopseudomonas guangdongensis.
